A KEGG organism pathway
Organism: Capnocytophaga gingivalis (Prokaryotes > Bacteria > Bacteroidota > Capnocytophaga)
Derived from the reference map by orthology, which does not show that the pathway is active here.

Reactions
  UDP-glucose <=> UDP-glucuronate. UDP-glucose + H2O + 2 NAD+ <=> UDP-glucuronate + 2 NADH + 2 H+ (R00286, EC 1.1.1.22). Catalysed by UDPglucose 6-dehydrogenase: CGC50_01580.
  D-Ribulose 5-phosphate <=> D-Xylulose 5-phosphate (R01529, EC 5.1.3.1). Catalysed by ribulose-phosphate 3-epimerase: CGC50_13155.

Name of this pathway: Pentose and glucuronate interconversions - Capnocytophaga gingivalis
KEGG pathway cgh00040
Class: Metabolism > Carbohydrate metabolism
